A KEGG organism pathway
Organism: Kibdelosporangium phytohabitans (Prokaryotes > Bacteria > Actinomycetota > Kibdelosporangium)
Genes are placed on KEGG's reference pathway by orthology. The organism may not use every step.

[Interactions and regulation (reference wiring, genes placed by orthology)]
* AOZ06_52785 [ptsI] activates AOZ06_35225 [ptsH]/AOZ06_36820 [ptsH] by phosphorylation.
* AOZ06_35225 [ptsH]/AOZ06_36820 [ptsH] activates AOZ06_36805 [crr], AOZ06_36815 [nagE] and AOZ06_35250 [cmtB]/AOZ06_35240 [mtlA] by phosphorylation.
* AOZ06_36805 [crr] is linked to D-Glucose 6-phosphate (relation type not given).
* AOZ06_36815 [nagE] is linked to N-Acetyl-D-glucosamine 6-phosphate (relation type not given).
* AOZ06_36805 [crr] is linked to Maltose 6'-phosphate/D-Glucose 6-phosphate (relation type not given).
* AOZ06_36805 [crr] is linked to Arbutin 6-phosphate/Salicin 6-phosphate/6-Phospho-beta-D-glucosyl-(1,4)-D-glucose (relation type not given).
* AOZ06_36805 [crr] is linked to N-Acetylmuramic acid 6-phosphate (relation type not given).
* AOZ06_36805 [crr] is linked to alpha,alpha'-Trehalose 6-phosphate (relation type not given).
* AOZ06_35250 [cmtB]/AOZ06_35240 [mtlA] is linked to D-Mannitol 1-phosphate (relation type not given).
* D-Glucose is linked to AOZ06_36805 [crr] (relation type not given).
* AOZ06_25010 [fruK]/AOZ06_35235 [fruK] is linked to beta-D-Fructose 1,6-bisphosphate (relation type not given).
* N-Acetyl-D-glucosamine is linked to AOZ06_36815 [nagE] (relation type not given).
* Maltose/D-Glucose is linked to AOZ06_36805 [crr] (relation type not given).
* Arbutin/Salicin/Cellobiose is linked to AOZ06_36805 [crr] (relation type not given).
* alpha,alpha-Trehalose is linked to AOZ06_36805 [crr] (relation type not given).
* N-Acetylmuramate is linked to AOZ06_36805 [crr] (relation type not given).
* Mannitol is linked to AOZ06_35250 [cmtB]/AOZ06_35240 [mtlA] (relation type not given).

[Genes]
* AOZ06_52785: phosphoenolpyruvate-protein phosphotransferase [K08483; EC 2.7.3.9]
* AOZ06_35225: dihydroxyacetone kinase [K02784]
* AOZ06_36820: dihydroxyacetone kinase [K02784]
* AOZ06_36805: PTS glucose transporter subunit IIA [K02777; EC 2.7.1.-]
* AOZ06_36815: PTS N-acetylglucosamine transporter subunit IIBC [K02804; EC 2.7.1.193]
* AOZ06_35250: PTS sugar transporter subunit IIA [K02798; EC 2.7.1.197]
* AOZ06_35240: PTS mannitol transporter subunit IIBC [K02800; EC 2.7.1.197]
* AOZ06_25010: phosphofructokinase [K00882; EC 2.7.1.56]
* AOZ06_35235: 1-phosphofructokinase [K00882; EC 2.7.1.56]

The pathway described above: Phosphotransferase system (PTS) - Kibdelosporangium phytohabitans
KEGG pathway kphy02060
Class: Environmental Information Processing > Membrane transport
